Protoporphyrin-IX biosynthesis in Saccharomyces arboricola H-6

Class: Porphyrin-containing compound metabolism. Proteins placed by automatic annotation (unreviewed entries).

Sub-pathway: 5-aminolevulinate from glycine
Step 1 of 1: 5-aminolevulinate synthase (EC 2.3.1.37). Genes: SU7_2625 (J8LJT1)
  succinyl-CoA + glycine + H(+) = 5-aminolevulinate + CO2 + CoA [RHEA:12921]

Sub-pathway: coproporphyrinogen-III from 5-aminolevulinate
Step 1 of 4: porphobilinogen synthase (EC 4.2.1.24). Genes: SU7_1164 (J8LNT2)
  2 5-aminolevulinate = porphobilinogen + 2 H2O + H(+) [RHEA:24064]

Sub-pathway: protoporphyrin-IX from protoporphyrinogen-IX
Step 1 of 1: protoporphyrinogen oxidase (EC 1.3.3.4). Genes: SU7_0846 (J8PPH0)
  protoporphyrinogen IX + 3 O2 = protoporphyrin IX + 3 H2O2 [RHEA:25576]

Not placed at a step:
Other members. Genes: SU7_0602 (J8PQ39), SU7_3362 (J8Q1W6), SU7_0444 (J8Q438)
